# AT2G21230 targets

Organism: Arabidopsis thaliana
Source: PlantRegMap

Targets with a motif in open or footprinted chromatin (176):
BON1 AT1G33590 AT3G13224 CBF4 TOM2A MTHSC70-2 AT2G39860 AT5G58160 AT1G06475 AT5G22680 AT1G07310 CER1 MKK6 AT5G25265 APC1 AT3G46630 AT2G01680 AT1G22690 AT1G16480 AT4G28330 AT1G77480 SK5 AT1G61540 LGT8 AT5G59732
AT2G04850 AT5G22690 AT5G12470 LCBK2 KCS11 PCL1 CAT3 LHY AT5G15620 AT1G70220 AT1G68580 AT4G22360 COR413-PM1 AIG2L AT5G65900 ATG18C BRS1 HSF3 AT2G41170 AT4G22350 DMR6 AT3G12100 AT3G55700 AT1G11550 ABCG25
AT5G53270 AT4G40050 AT2G04845 AT5G25240 AT1G76610 IAA16 PDX1.2 NRP1 ELC AT4G23730 WAKL4 AT2G23100 SGR2 TPL AT1G76405 AT4G31408 AT1G25550 GIP1 AT2G31010 AT4G31080 AT5G44310 BRG3 EDA11 BSL2 LGT9
AT5G65240 ERD2 AT5G47020 AT5G20840 AT3G58640 PSK3 SBH2 OVA9 AT1G11560 AT1G26790 FAO3 PCAP1 EXL2 CYCP1;1 CRCK2 HIPP27 HPA1 AT4G31070 TUB7 AT5G02170 AT2G29060 AT5G57410 AT1G31410 MAP18 AT4G12690
AT1G04778 AT1G01710 AT1G16489 VPS25 CAT8 GAPCP-2 AT5G14820 AT1G16290 AT1G49580 BPS2 AT1G50590 AT1G72510 AT3G51980 AT1G53080 AT1G14770 SPL12 AT4G27020 AT5G40340 CYP84A4 ENOC AGP24 BZIP34 AT1G50100 AT4G38401 WRKY26
AT2G01820 AT1G76400 ATAF2 AGP15 APK2B BZIP53 CXE18 AT2G01060 AT5G03660 AT5G37010 AT4G36648 UPI AT5G46325 LHB1B1 WRKY11 ACT11 AGP1 AT3G51990 FADA AT1G32460 TAPX AGP21 AT1G62520 AT4G16970 RPL4
AT2G44310 AT5G47590 AT3G06670 DUO1 EXLA2 SAC52 MYB11 RANGAP1 FEI1 AT1G20180 RLP51 UGT74D1 PDV1 CYP705A19 AT5G45020 AT1G61900 AT1G20970 AT5G66290 AT3G08020 AT5G65490 EXL5 AT3G62422 AT5G56590 AT1G12390 NFU5
AT5G19120
